Vesicle trafficking > retrograde trafficking > protein cargo receptor activities > cargo receptor (ERV-B)
Manihot esculenta, MapMan bin assignment (MapMan store resource 540)

Identifier: 22.2.2.2
Parent bin: Vesicle trafficking > retrograde trafficking > protein cargo receptor activities

Genes assigned to this bin (2):
- LOC110622189 (endoplasmic reticulum-Golgi intermediate compartment protein 3)
- LOC110606913 (endoplasmic reticulum-Golgi intermediate compartment protein 3)
